Transition from vegetative to reproductive shoot apical meristem

Organism: Arachis ipaensis
Source: Plant Reactome R-AIP-8934257; GO: inflorescence development (GO:0010229)

Inferred computationally, by protein orthology, from the curated rice pathway; names of forms and residue numbers follow that pathway's proteins.

Part of: Inflorescence development

Steps (the source gives no order):

Reaction 1: Expression of MADS14
Outputs: Homologues of MADS15
Location: nucleoplasm
Where:
  Homologues of MADS15 = any of Araip.WF9CR, Araip.166TL, Araip.21V90

Reaction 2: Expression of MADS15
Outputs: Homologues of MADS15
Location: nucleoplasm
Activated by: FAC (Hd3a:14-3-3:FD1) | FAC (RFT1:14-3-3:FD1)
Where:
  FAC (Hd3a:14-3-3:FD1) = complex of 2 Ghost homologue of Phosphorylated FD1, Hd3a:14-3-3 tetramer
  Hd3a:14-3-3 tetramer = complex of 2 Homologues of Hd3a, 2 Homologues of GF14C
  Homologues of Hd3a = any of Araip.U9HL1, Araip.T1SIZ, Araip.WWI38, Araip.VEP8T, Araip.PC28F, Araip.YA5YU
  Homologues of GF14C = any of Araip.43P31, Araip.VD0Z2
  FAC (RFT1:14-3-3:FD1) = complex of Hd3a:14-3-3 tetramer, 2 Ghost homologue of Phosphorylated FD1 at S192

Reaction 3: Translocation of Hd3a:14-3-3 tetramer
Equation: Hd3a:GF14C heterotetramer [cytosol] → Hd3a:14-3-3 tetramer [nucleoplasm]
Where:
  Hd3a:GF14C heterotetramer = complex of 2 Homologues of 14-3-3 (LOC_Os03g50290), 2 Homologues of Hd3a
  Homologues of 14-3-3 (LOC_Os03g50290) = any of Araip.43P31, Araip.VD0Z2

Reaction 4: Translocation of RFT1:14-3-3 tetramer
Equation: Hd3a:GF14C heterotetramer [cytosol] → Hd3a:14-3-3 tetramer [nucleoplasm]

Members (11): Araip.166TL, Araip.21V90, Araip.43P31, Araip.PC28F, Araip.T1SIZ, Araip.U9HL1, Araip.VD0Z2, Araip.VEP8T, Araip.WF9CR, Araip.WWI38, Araip.YA5YU